Organism: Duganella callida. Proteins placed by automatic annotation (unreviewed entries).

Sub-pathway: dTMP from thymine
Step 1 of 2: thymidine phosphorylase (EC 2.4.2.4); pyrimidine-nucleoside phosphorylase (EC 2.4.2.2). Genes: deoA (E4L98_02195, A0A4Y9SUE9)
  thymidine + phosphate = 2-deoxy-alpha-D-ribose 1-phosphate + thymine [RHEA:16037]

Pathway: dTMP biosynthesis via salvage pathway (pyrimidine metabolism) in Duganella callida.
